A KEGG organism pathway
Organism: Trinickia violacea (Prokaryotes > Bacteria > Betaproteobacteria > Trinickia)
Projected from a reference pathway through KEGG orthologs, so not all of it need apply to this organism.

[Reactions]
- 5-Oxopentanoate <=> Glutarate. 5-Oxopentanoate + NAD+ + H2O <=> Glutarate + NADH + H+ (R02401, EC 1.2.1.20). Catalysed by succinate-semialdehyde dehydrogenase / glutarate-semialdehyde dehydrogenase: FAZ95_10870, FAZ95_20630, FAZ95_25250, FAZ95_25545, FAZ95_25810, FAZ95_34070.
- Glutarate => Glutaryl-CoA. Glutarate + Succinyl-CoA <=> Glutaryl-CoA + Succinate (R13035, EC 2.8.3.-). Catalysed by glutaryl-CoA transferase: FAZ95_10105, FAZ95_13505.
- Glutaryl-CoA => Crotonoyl-CoA. Glutaryl-CoA + Electron-transferring flavoprotein <=> Crotonoyl-CoA + Reduced electron-transferring flavoprotein + CO2 (R02488, EC 1.3.8.6). Catalysed by glutaryl-CoA dehydrogenase: FAZ95_06530, FAZ95_18185, FAZ95_27400.
- Crotonoyl-CoA => (S)-3-Hydroxybutanoyl-CoA. (S)-3-Hydroxybutanoyl-CoA <=> Crotonoyl-CoA + H2O (R03026, EC 4.2.1.17). Catalysed by enoyl-CoA hydratase: FAZ95_19400.
- Acetoacetyl-CoA => Acetyl-CoA. 2 Acetyl-CoA <=> CoA + Acetoacetyl-CoA (R00238, EC 2.3.1.9). Catalysed by acetyl-CoA C-acetyltransferase: FAZ95_01745, FAZ95_10080, FAZ95_10110, FAZ95_10170, FAZ95_11220, FAZ95_12600, FAZ95_14900, FAZ95_15125, FAZ95_16985, FAZ95_29270.
- L-Lysine <=> D-Lysine (R00460, EC 5.1.1.10). Catalysed by amino-acid racemase: FAZ95_08470.
- D-Lysine <=> 6-Amino-2-oxohexanoate (R13034). Catalysed by D-lysine oxidase: FAZ95_17570, FAZ95_34330.
- Delta1-Piperideine-2-carboxylate => L-Pipecolate. L-Pipecolate + NADP+ <=> Delta1-Piperideine-2-carboxylate + NADPH + H+ (R02203, EC 1.5.1.1, 1.5.1.21). Catalysed by delta1-piperideine-2-carboxylate reductase: FAZ95_14710; 1-piperideine-2-carboxylate/1-pyrroline-2-carboxylate reductase [NAD(P)H]: FAZ95_32665.
- L-2-Aminoadipate 6-semialdehyde <=> L-2-Aminoadipate (R13037). Catalysed by L-aminoadipate-semialdehyde dehydrogenase: FAZ95_31835, FAZ95_32695.
- [Dihydrolipoyllysine-residue succinyltransferase] S-glutaryldihydrolipoyllysine => Glutaryl-CoA. Glutaryl-CoA + Enzyme N6-(dihydrolipoyl)lysine <=> CoA + [Dihydrolipoyllysine-residue succinyltransferase] S-glutaryldihydrolipoyllysine (R02571, EC 2.3.1.61). Catalysed by 2-oxoglutarate dehydrogenase E2 component (dihydrolipoamide succinyltransferase): odhB (FAZ95_12700).
- Enzyme N6-(dihydrolipoyl)lysine => Enzyme N6-(lipoyl)lysine. Enzyme N6-(dihydrolipoyl)lysine + NAD+ <=> Enzyme N6-(lipoyl)lysine + NADH + H+ (R07618, EC 1.8.1.4). Catalysed by dihydrolipoyl dehydrogenase: lpdA (FAZ95_08515), FAZ95_10595, lpdA (FAZ95_12695).
- 5-Aminopentanal => 5-Aminopentanoate. 5-Aminopentanal + NAD+ + H2O <=> 5-Aminopentanoate + NADH + H+ (R12215, EC 1.2.1.19). Catalysed by aminobutyraldehyde dehydrogenase: FAZ95_07715.
- D-Lysine <=> 6-Amino-2-oxohexanoate. D-Lysine + 2-Oxo acid <=> 6-Amino-2-oxohexanoate + D-Amino acid (R02851, EC 2.6.1.21). Catalysed by D-alanine transaminase: FAZ95_02005.
- Delta1-Piperideine-2-carboxylate => L-Pipecolate. L-Pipecolate + NAD+ <=> Delta1-Piperideine-2-carboxylate + NADH + H+ (R02201, EC 1.5.1.1). Catalysed by 1-piperideine-2-carboxylate/1-pyrroline-2-carboxylate reductase [NAD(P)H]: FAZ95_32665.
- 4-Trimethylammoniobutanal => 4-Trimethylammoniobutanoate. 4-Trimethylammoniobutanal + NAD+ + H2O <=> 4-Trimethylammoniobutanoate + NADH + H+ (R03283, EC 1.2.1.3). Catalysed by aldehyde dehydrogenase (NAD+): FAZ95_05080, FAZ95_20605, FAZ95_22735, FAZ95_25575, FAZ95_32860.

[Compounds on the reference map, across all species]
Acetyl-CoA; 2-Oxoglutarate; Glycine; Succinate; L-Lysine; Thiamin diphosphate; Butanoyl-CoA; Acetoacetate; 2-Oxoadipate; Acetoacetyl-CoA; L-Pipecolate; 5-Aminopentanoate; N6-(L-1,3-Dicarboxypropyl)-L-lysine; (S)-2,3,4,5-Tetrahydropyridine-2-carboxylate; Carnitine; Glutarate; Glutaryl-CoA; D-Lysine; Crotonoyl-CoA; L-2-Aminoadipate; 5-Aminopentanamide; (R)-2-Hydroxyglutarate; (3S)-3,6-Diaminohexanoate; (S)-3-Hydroxybutanoyl-CoA; 4-Trimethylammoniobutanal; 4-Trimethylammoniobutanoate; (3S,5S)-3,5-Diaminohexanoate; Procollagen 5-hydroxy-L-lysine; (3S)-3-Hydroxy-N6,N6,N6-trimethyl-L-lysine; Cadaverine; Protein lysine; N6-Acetyl-L-lysine; 5-Acetamidopentanoate; (S)-2-Hydroxyglutarate; 6-Amino-2-oxohexanoate; 5-Oxopentanoate; 5-Phosphooxy-L-lysine; (S)-5-Amino-3-oxohexanoic acid; N6,N6,N6-Trimethyl-L-lysine; D-Lysopine; L-2-Aminoadipate 6-semialdehyde; Delta1-Piperideine-2-carboxylate; 5-(D-Galactosyloxy)-L-lysine-procollagen; (2R,5S)-2,5-Diaminohexanoate; L-3-Aminobutyryl-CoA; Protein N6-methyl-L-lysine; Protein N6,N6-dimethyl-L-lysine; Protein N6,N6,N6-trimethyl-L-lysine; 6-Acetamido-2-oxohexanoate; 2-Amino-5-oxohexanoate; [Dihydrolipoyllysine-residue succinyltransferase] S-glutaryldihydrolipoyllysine; 5-Aminopentanal; Enzyme N6-(lipoyl)lysine; Enzyme N6-(dihydrolipoyl)lysine; L-Hydroxylysine; 4-Carboxy-1-hydroxybutyryl-ThPP

Name of this pathway: Lysine degradation - Trinickia violacea
KEGG pathway tvl00310
Class: Metabolism > Amino acid metabolism

[Related pathways]
- Citrate cycle (TCA cycle); Lysine biosynthesis; Penicillin and cephalosporin biosynthesis; Biotin metabolism
